Myo-inositol biosynthesis in Lentinus tigrinus ALCF2SS1-6

Class: Polyol metabolism. Proteins placed by automatic annotation (unreviewed entries).

Sub-pathway: myo-inositol from D-glucose 6-phosphate
Step 1 of 2: inositol-3-phosphate synthase (EC 5.5.1.4). Genes: L227DRAFT_617880 (A0A5C2RQ78), L227DRAFT_552237 (A0A5C2S3N6), L227DRAFT_608084 (A0A5C2SL06)
  D-glucose 6-phosphate = 1D-myo-inositol 3-phosphate [RHEA:10716]
Step 2 of 2: inositol-phosphate phosphatase (EC 3.1.3.25). Genes: L227DRAFT_540726 (A0A5C2SLC0)
  a myo-inositol phosphate + H2O = myo-inositol + phosphate [RHEA:24056]
